MapMan bin: Cell cycle organisation > mitosis and meiosis > sister chromatid separation > cohesin loading > SCC2-SCC4 adherin complex > adherin (SCC4)
Species: Pisum sativum
Database: MapMan bin assignment (PLAZA 5.0)
Identifier: 13.3.4.2.1.2
Parent bin: Cell cycle organisation > mitosis and meiosis > sister chromatid separation > cohesin loading > SCC2-SCC4 adherin complex

Genes assigned to this bin (1):
- Psat2g049480
